EMBL GEMs Fluoribacter dumoffii NY 23: Nucleotide Salvage Pathway
Organism: Fluoribacter dumoffii NY 23
91 reactions and 56 genes.
The model file names no subsystems; reactions are grouped by the subsystem or pathway that their identifiers have in BiGG, VMH, KEGG or MetaCyc, so a group may be only a fragment of its pathway.

1. Adenylate kinase (ADK1), EC 2.7.4.3
   AMP + ATP ⇌ 2 ADP  (cytosol)
   Genes: adk

2. Adentylate kinase (GTP) (ADK3), EC 2.7.4.4
   AMP + GTP ⇌ ADP + GDP  (cytosol)
   Genes: adk

3. Adenylate cyclase (ADNCYC), EC 4.6.1.1
   ATP → CAMP + Diphosphate  (cytosol)
   Genes: KYQ_RS07200 or KYQ_RS12250 or WP_010654789.1

4. 3',5'-cyclic-nucleotide phosphodiesterase (PDE1), EC 3.1.4.53
   CAMP + H2O → AMP + H+  (cytosol)
   Genes: KYQ_RS10915

5. Ap4A synthetase (AP4AS), EC 2.7.7
   2 ATP + H+ → P1,P4-Bis(5'-adenosyl) tetraphosphate + Diphosphate  (cytosol)
   Genes: lysS

6. Ap4A hydrolase (AP4AH), EC 3.6.1.41
   P1,P4-Bis(5'-adenosyl) tetraphosphate + H2O → 2 ADP + 2 H+  (cytosol)
   Genes: KYQ_RS00380 or KYQ_RS14745

7. ATP amine hydrolysis (spontaneous) (ATPHs), EC 3.5.4.18
   ATP + H+ + H2O → ITP + Ammonium  (cytosol)
   Genes: none (spontaneous)

8. Adentylate kinase (ITP) (ADK4)
   AMP + ITP ⇌ ADP + IDP  (cytosol)
   Genes: adk

9. Nucleoside-triphosphatase (ITP) (NTP10), EC 3.6.1.5
   H2O + ITP → H+ + IDP + Phosphate  (cytosol)
   Genes: rsgA

10. Nucleoside triphosphate pyrophosphorylase (itp) (NTPP9), EC 3.6.1.8
   H2O + ITP → H+ + IMP + Diphosphate  (cytosol)
   Genes: rdgB or KYQ_RS01780

11. 5'-nucleotidase (IMP) (NTD11), EC 3.1.3.5
   H2O + IMP → Inosine + Phosphate  (cytosol)
   Genes: KYQ_RS16405 or surE

12. Inosine hydrolase (INSH), EC 3.2.2.8
   H2O + Inosine → Hypoxanthine + D-Ribose  (cytosol)
   Genes: WP_010654482.1

13. Hypoxanthine phosphoribosyltransferase (Hypoxanthine) (HXPRT), EC 2.4.2.8
   Hypoxanthine + 5-Phospho-alpha-D-ribose 1-diphosphate → IMP + Diphosphate  (cytosol)
   Genes: KYQ_RS04790

14. Purine-nucleoside phosphorylase (Inosine) (PUNP5), EC 2.4.2.15
   Inosine + Phosphate ⇌ Hypoxanthine + Alpha-D-Ribose 1-phosphate  (cytosol)
   Genes: KYQ_RS04110

15. Purine-nucleoside phosphorylase (Deoxyinosine) (PUNP6), EC 2.4.2.4
   Deoxyinosine + Phosphate ⇌ 2-Deoxy-D-ribose 1-phosphate + Hypoxanthine  (cytosol)
   Genes: KYQ_RS04110

16. Deoxyuridine phosphorylase (DURIPP), EC 2.4.2.4
   Deoxyuridine + Phosphate ⇌ 2-Deoxy-D-ribose 1-phosphate + Uracil  (cytosol)
   Genes: KYQ_RS10425

17. Purine-nucleoside phosphorylase (Deoxyadenosine) (PUNP2), EC 2.4.2.1
   Deoxyadenosine + Phosphate ⇌ 2-Deoxy-D-ribose 1-phosphate + Adenine  (cytosol)
   Genes: KYQ_RS04110

18. Purine-nucleoside phosphorylase (Deoxyguanosine) (PUNP4), EC 2.4.2.4
   Deoxyguanosine + Phosphate ⇌ 2-Deoxy-D-ribose 1-phosphate + Guanine  (cytosol)
   Genes: KYQ_RS04110

19. Thymidine phosphorylase (TMDPP), EC 2.4.2.4
   Phosphate + Thymidine ⇌ 2-Deoxy-D-ribose 1-phosphate + Thymine  (cytosol)
   Genes: KYQ_RS10425

20. Guanine phosphoribosyltransferase (GUAPRT), EC 2.4.2.8
   Guanine + 5-Phospho-alpha-D-ribose 1-diphosphate → GMP + Diphosphate  (cytosol)
   Genes: KYQ_RS04790

21. Guanylate kinase (GMP:ATP) (GK1), EC 2.7.4.8
   ATP + GMP ⇌ ADP + GDP  (cytosol)
   Genes: WP_019349817.1

22. 5'-nucleotidase (GMP) (NTD9), EC 3.1.3.5
   GMP + H2O → Guanosine + Phosphate  (cytosol)
   Genes: surE

23. Purine-nucleoside phosphorylase (Guanosine) (PUNP3), EC 2.4.2.15
   Guanosine + Phosphate ⇌ Guanine + Alpha-D-Ribose 1-phosphate  (cytosol)
   Genes: KYQ_RS04110

24. Purine-nucleoside phosphorylase (Adenosine) (PUNP1), EC 2.4.2.1
   Adenosine + Phosphate ⇌ Adenine + Alpha-D-Ribose 1-phosphate  (cytosol)
   Genes: KYQ_RS04110

25. Purine-nucleoside phosphorylase (Xanthosine) (PUNP7), EC 2.4.2.1
   Phosphate + Xanthosine ⇌ Alpha-D-Ribose 1-phosphate + Xanthine  (cytosol)
   Genes: KYQ_RS04110

26. Uracil phosphoribosyltransferase (UPPRT), EC 2.4.2.9
   5-Phospho-alpha-D-ribose 1-diphosphate + Uracil → Diphosphate + UMP  (cytosol)
   Genes: upp

27. 5'-nucleotidase (UMP) (NTD2), EC 3.1.3.5
   H2O + UMP → Phosphate + Uridine  (cytosol)
   Genes: KYQ_RS04825 or KYQ_RS16405 or surE

28. Uridine kinase  ATPUridine (URIK1), EC 2.7.1.48
   ATP + Uridine → ADP + H+ + UMP  (cytosol)
   Genes: WP_019350257.1

29. UMP kinase (UMPK), EC 2.7.4.4
   ATP + UMP ⇌ ADP + UDP  (cytosol)
   Genes: pyrH or cmk

30. Uridine kinase (GTP:Uridine) (URIK2), EC 2.7.1.48
   GTP + Uridine → GDP + H+ + UMP  (cytosol)
   Genes: udk or WP_019350257.1

31. Cytosine deaminase (CSND), EC 3.5.4.1
   Cytosine + H+ + H2O → Ammonium + Uracil  (cytosol)
   Genes: tadA or KYQ_RS12500

32. Cytidylate kinase (CMP) (CYTK1), EC 2.7.4.25
   ATP + CMP ⇌ ADP + CDP  (cytosol)
   Genes: cmk

33. Nucleoside-diphosphate kinase (ATP:CDP) (NDPK3), EC 2.7.4.6
   ATP + CDP ⇌ ADP + CTP  (cytosol)
   Genes: ndk or adk

34. Nucleoside-triphosphatase (CTP) (NTP5), EC 3.6.1.5
   CTP + H2O → CDP + H+ + Phosphate  (cytosol)
   Genes: rsgA

35. Ribonucleoside-diphosphate reductase (CDP) (RNDR3), EC 1.17.4.1
   CDP + Reduced thioredoxin → DCDP + H2O + Oxidized thioredoxin  (cytosol)
   Genes: trxA or (KYQ_RS03710 and KYQ_RS03705)

36. Cytidylate kinase (dCMP) (CYTK2), EC 2.7.4.25
   ATP + DCMP ⇌ ADP + DCDP  (cytosol)
   Genes: cmk

37. Nucleoside-diphosphate kinase (ATP:dCDP) (NDPK7), EC 2.7.4.6
   ATP + DCDP ⇌ ADP + DCTP  (cytosol)
   Genes: ndk or adk

38. DCTP deaminase (DCTPD), EC 3.5.4.13
   DCTP + H+ + H2O → DUTP + Ammonium  (cytosol)
   Genes: dcd

39. DUTP diphosphatase (DUTPDP), EC 3.6.1.23
   DUTP + H2O → DUMP + H+ + Diphosphate  (cytosol)
   Genes: dut

40. 5'-nucleotidase (dUMP) (NTD1), EC 3.1.3.89
   DUMP + H2O → Deoxyuridine + Phosphate  (cytosol)
   Genes: KYQ_RS04825 or KYQ_RS16405 or surE

41. Deoxyuridine kinase (ATP:Deoxyuridine) (DURIK1), EC 2.7.1.21
   ATP + Deoxyuridine → ADP + DUMP + H+  (cytosol)
   Genes: KYQ_RS00075

42. Thymidylate synthase (TMDS), EC 2.1.1.45
   DUMP + 5,10-Methylenetetrahydrofolate → 7,8-Dihydrofolate + DTMP  (cytosol)
   Genes: thyA or KYQ_RS09625

43. DTMP kinase (DTMPK), EC 2.7.4.9
   ATP + DTMP ⇌ ADP + DTDP  (cytosol)
   Genes: tmk

44. Nucleoside-diphosphate kinase (ATP:dTDP) (NDPK4), EC 2.7.4.6
   ATP + DTDP ⇌ ADP + DTTP  (cytosol)
   Genes: ndk or adk

45. Nucleoside triphosphate pyrophosphorylase (dttp) (NTPP7), EC 3.6.1.19
   DTTP + H2O → DTMP + H+ + Diphosphate  (cytosol)
   Genes: KYQ_RS01780

46. 5'-nucleotidase (dTMP) (NTD5), EC 3.1.3.89
   DTMP + H2O → Phosphate + Thymidine  (cytosol)
   Genes: KYQ_RS04825 or KYQ_RS16405 or surE

47. Thymidine kinase (ATP:thymidine) (TMDK1), EC 2.7.1.21
   ATP + Thymidine → ADP + DTMP + H+  (cytosol)
   Genes: KYQ_RS00075

48. Uridylate kinase (dUMP) (URIDK2r), EC 2.7.4.9
   ATP + DUMP ⇌ ADP + DUDP  (cytosol)
   Genes: pyrH

49. Nucleoside-diphosphate kinase (ATP:dUDP) (NDPK6), EC 2.7.4.6
   ATP + DUDP ⇌ ADP + DUTP  (cytosol)
   Genes: ndk or adk

50. Nucleoside triphosphate pyrophosphorylase (dctp) (NTPP3), EC 3.6.1.65
   DCTP + H2O → DCMP + H+ + Diphosphate  (cytosol)
   Genes: KYQ_RS01780

51. 5'-nucleotidase (dCMP) (NTD3), EC 3.1.3.89
   DCMP + H2O → Deoxycytidine + Phosphate  (cytosol)
   Genes: KYQ_RS16405 or surE

52. Deoxycytidine deaminase (DCYTD), EC 3.5.4.5
   Deoxycytidine + H+ + H2O → Deoxyuridine + Ammonium  (cytosol)
   Genes: cdd

53. Nucleoside triphosphate pyrophosphorylase (ctp) (NTPP4), EC 3.6.1.8
   CTP + H2O → CMP + H+ + Diphosphate  (cytosol)
   Genes: KYQ_RS01780

54. Diguanylate cyclase (DGUNC)
   2 GTP → 2 Diphosphate + Cyclic diguanosine monophosphate  (cytosol)
   Genes: KYQ_RS01290 or KYQ_RS13935 or KYQ_RS01425 or KYQ_RS07120 or KYQ_RS06330 or KYQ_RS03165 or KYQ_RS13025 or KYQ_RS15530 or KYQ_RS12915 or KYQ_RS16815 or KYQ_RS17720

55. GTP diphosphohydrolase (GTPH1), EC 3.6.1.5
   GTP + 2 H2O → GMP + 2 H+ + 2 Phosphate  (cytosol)
   Genes: KYQ_RS03120

56. GTP amine hydrolysis (spontaneous) (GTPHs)
   GTP + H+ + H2O → Ammonium + XTP  (cytosol)
   Genes: none (spontaneous)

57. Nucleoside triphosphate pyrophosphorylase (xtp) (NTPP11), EC 3.6.1.66
   H2O + XTP → H+ + Diphosphate + Xanthosine 5'-phosphate  (cytosol)
   Genes: rdgB

58. 5'-nucleotidase (XMP) (NTD10), EC 3.1.3.5
   H2O + Xanthosine 5'-phosphate → Phosphate + Xanthosine  (cytosol)
   Genes: KYQ_RS16405 or surE

59. Xanthosine hydrolase (XTSNH), EC 3.2.2.1
   H2O + Xanthosine → D-Ribose + Xanthine  (cytosol)
   Genes: WP_010654482.1

60. Linear diguanylate phosphodiesterase (LDGUNPD)
   H2O + 5-Phosphoguanylyl(3->5)guanosine → 2 GMP + H+  (cytosol)

61. Nucleoside-diphosphate kinase (ATP:GDP) (NDPK1), EC 2.7.4.6
   ATP + GDP ⇌ ADP + GTP  (cytosol)
   Genes: ndk or adk

62. Nucleoside-diphosphate kinase (ATP:UDP) (NDPK2), EC 2.7.4.6
   ATP + UDP ⇌ ADP + UTP  (cytosol)
   Genes: ndk or adk

63. Nucleoside triphosphate pyrophosphorylase (utp) (NTPP8), EC 3.6.1.8
   H2O + UTP → H+ + Diphosphate + UMP  (cytosol)
   Genes: KYQ_RS01780

64. Ribonucleoside-triphosphate reductase (UTP) (flavodoxin) (RNTR4c)
   UTP + Flavodoxin (reduced) - obsolete → DUTP + H2O + Flavodoxin (oxidized) - obsolete  (cytosol)

65. Nicotinate-nucleotide adenylyltransferase (NNATr), EC 2.7.7.18
   ATP + H+ + Nicotinate D-ribonucleotide ⇌ Deamino-NAD+ + Diphosphate  (cytosol)
   Genes: nadD

66. 5'-nucleotidase (CMP) (NTD4), EC 3.1.3.91
   CMP + H2O → Cytidine + Phosphate  (cytosol)
   Genes: KYQ_RS16405 or surE

67. Cytidine deaminase (CYTD), EC 3.5.4.5
   Cytidine + H+ + H2O → Ammonium + Uridine  (cytosol)
   Genes: cdd

68. ATP:cytidine 5'-phosphotransferase (CYTDK1), EC 2.7.1.48
   ATP + Cytidine → ADP + CMP + H+  (cytosol)
   Genes: WP_019350257.1

69. Cytidine kinase (GTP) (CYTDK2), EC 2.7.1.48
   Cytidine + GTP → CMP + GDP + H+  (cytosol)
   Genes: udk or WP_019350257.1

70. 5'-nucleotidase (AMP) (NTD7), EC 3.1.3.5
   AMP + H2O → Adenosine + Phosphate  (cytosol)
   Genes: KYQ_RS16405 or surE

71. Adenosine deaminase (ADA), EC 3.5.4.4
   Adenosine + H+ + H2O → Inosine + Ammonium  (cytosol)
   Genes: KYQ_RS12635 or KYQ_RS12870 or KYQ_RS05475

72. Adenosine kinase (ADNK1), EC 2.7.1.74
   Adenosine + ATP → ADP + AMP + H+  (cytosol)
   Genes: adk

73. Nucleoside-triphosphatase (GTP) (NTP3), EC 3.6.5.6
   GTP + H2O → GDP + H+ + Phosphate  (cytosol)
   Genes: rsgA

74. Nucleoside triphosphate pyrophosphorylase (gtp) (NTPP2), EC 3.6.1.8
   GTP + H2O → GMP + H+ + Diphosphate  (cytosol)
   Genes: mutT or KYQ_RS01780

75. Nucleoside triphosphate pyrophosphorylase (atp) (NTPP6), EC 3.6.1.8
   ATP + H2O → AMP + H+ + Diphosphate  (cytosol)
   Genes: KYQ_RS01780

76. Ribonucleoside-diphosphate reductase (ADP) (RNDR1), EC 1.17.4.1
   ADP + Reduced thioredoxin → DADP + H2O + Oxidized thioredoxin  (cytosol)
   Genes: trxA or (KYQ_RS03710 and KYQ_RS03705)

77. Deoxyadenylate kinase (DADK), EC 2.7.4.3
   ATP + DAMP ⇌ ADP + DADP  (cytosol)
   Genes: KYQ_RS14495 or adk

78. Nucleoside-diphosphate kinase (ATP:dADP) (NDPK8), EC 2.7.4.6
   ATP + DADP ⇌ ADP + DATP  (cytosol)
   Genes: ndk or adk

79. DATP amine hydrolysis (spontaneous) (DATPHs)
   DATP + H+ + H2O → DITP + Ammonium  (cytosol)
   Genes: none (spontaneous)

80. Nucleoside triphosphate pyrophosphorylase (ditp) (NTPP10), EC 3.6.1.66
   DITP + H2O → DIMP + H+ + Diphosphate  (cytosol)
   Genes: rdgB or KYQ_RS01780

81. 5'-nucleotidase (dIMP) (NTD12)
   DIMP + H2O → Deoxyinosine + Phosphate  (cytosol)
   Genes: surE

82. Nucleoside triphosphate pyrophosphorylase (datp) (NTPP5), EC 3.6.1.19
   DATP + H2O → DAMP + H+ + Diphosphate  (cytosol)
   Genes: KYQ_RS01780

83. 5'-nucleotidase (dAMP) (NTD6), EC 3.1.3.89
   DAMP + H2O → Deoxyadenosine + Phosphate  (cytosol)
   Genes: KYQ_RS16405 or surE

84. Deoxyadenosine deaminase (DADA), EC 3.5.4.4
   Deoxyadenosine + H+ + H2O → Deoxyinosine + Ammonium  (cytosol)
   Genes: KYQ_RS12635 or KYQ_RS12870 or KYQ_RS05475

85. Ribonucleoside-diphosphate reductase (GDP) (RNDR2), EC 1.17.4.1
   GDP + Reduced thioredoxin → DGDP + H2O + Oxidized thioredoxin  (cytosol)
   Genes: trxA or (KYQ_RS03710 and KYQ_RS03705)

86. Deoxyguanylate kinase (dGMP:ATP) (DGK1), EC 2.7.4.8
   ATP + DGMP ⇌ ADP + DGDP  (cytosol)
   Genes: WP_019349817.1

87. Nucleoside-diphosphate kinase (ATP:dGDP) (NDPK5), EC 2.7.4.6
   ATP + DGDP ⇌ ADP + DGTP  (cytosol)
   Genes: ndk or adk

88. Nucleoside triphosphate pyrophosphorylase (dgtp) (NTPP1), EC 3.6.1.19
   DGTP + H2O → DGMP + H+ + Diphosphate  (cytosol)
   Genes: mutT or KYQ_RS01780

89. 5'-nucleotidase (dGMP) (NTD8), EC 3.1.3.89
   DGMP + H2O → Deoxyguanosine + Phosphate  (cytosol)
   Genes: KYQ_RS16405 or surE

90. Nucleoside triphosphate tripolyhydrolase (NTPTP1), EC 3.1.5.1
   DGTP + H2O → Deoxyguanosine + Inorganic triphosphate  (cytosol)
   Genes: KYQ_RS03230

91. Ribonucleoside-diphosphate reductase (UDP) (RNDR4), EC 1.17.4.1
   Reduced thioredoxin + UDP → DUDP + H2O + Oxidized thioredoxin  (cytosol)
   Genes: trxA or (KYQ_RS03710 and KYQ_RS03705)